nicotine biosynthesis in Hypericibacter adhaerens
Subsystem of Hypericibacter-adhaerens (paromita98/RECONSTRUCTION-OF-GENOME-SCALE-METABOLIC-MODEL), a genome-scale metabolic model of Hypericibacter adhaerens. It holds 5 reactions and 1 gene.

- H2O + O2 + L-Aspartate => H2O2 + NH3 + Oxaloacetate in the cytosol. L-Aspartic acid:oxygen oxidoreductase (deaminating) (EC 1.4.3.16), encoded by NZ_CP042582_1_5247734_5245953.
- O2 + L-Aspartate => H+ + H2O2 + Iminoaspartate in the cytosol. L-aspartate:oxygen oxidoreductase (EC 1.4.3.16), encoded by NZ_CP042582_1_5247734_5245953.
- Iminoaspartate + Glycerone-phosphate => 2 H2O + Phosphate + Quinolinate in the cytosol. glycerone phosphate:iminosuccinate alkyltransferase (cyclizing) (EC 2.5.1.72), no gene assigned.
- H+ + PRPP + Quinolinate => PPi + CO2 + Nicotinate ribonucleotide in the cytosol. Nicotinate-nucleotide:pyrophosphate phosphoribosyltransferase (carboxylating) (EC 2.4.2.19), no gene assigned.
- L-Aspartate + Fumarate => H+ + Succinate + Iminoaspartate in the cytosol. L-aspartate : fumarate oxidoreductase (deaminating) (EC 1.4.3.16), encoded by NZ_CP042582_1_5247734_5245953.